Pentose phosphate pathway - Simonsiella muelleri
KEGG pathway smur00030
Organism: Simonsiella muelleri (Prokaryotes > Bacteria > Betaproteobacteria > Simonsiella)
Genes are placed on KEGG's reference pathway by orthology. The organism may not use every step.
Class: Metabolism > Carbohydrate metabolism

Pentose phosphate pathway (Pentose phosphate cycle) (module M00004, complete in this genome)
(1) beta-D-Glucose 6-phosphate => D-Glucono-1,5-lactone 6-phosphate. beta-D-Glucose 6-phosphate + NADP+ <=> D-Glucono-1,5-lactone 6-phosphate + NADPH + H+ (R02736, EC 1.1.1.363, 1.1.1.49). Catalysed by glucose-6-phosphate 1-dehydrogenase: BWP33_11835. Alternatively: beta-D-Glucose 6-phosphate + NAD+ <=> D-Glucono-1,5-lactone 6-phosphate + NADH + H+ (R10907, EC 1.1.1.363). Catalysed by glucose-6-phosphate 1-dehydrogenase: BWP33_11835.
(2) D-Glucono-1,5-lactone 6-phosphate => 6-Phospho-D-gluconate. D-Glucono-1,5-lactone 6-phosphate + H2O <=> 6-Phospho-D-gluconate (R02035, EC 3.1.1.31). Catalysed by 6-phosphogluconolactonase: BWP33_11850.
(3) 6-Phospho-D-gluconate => D-Ribulose 5-phosphate. 6-Phospho-D-gluconate + NADP+ <=> D-Ribulose 5-phosphate + CO2 + NADPH + H+ (R01528, EC 1.1.1.44). Catalysed by 6-phosphogluconate dehydrogenase: BWP33_11330. Alternatively: 6-Phospho-D-gluconate + NAD+ <=> D-Ribulose 5-phosphate + CO2 + NADH + H+ (R10221, EC 1.1.1.343). Catalysed by 6-phosphogluconate dehydrogenase: BWP33_11330.
(4) D-Ribulose 5-phosphate <=> D-Xylulose 5-phosphate (R01529, EC 5.1.3.1). Catalysed by ribulose-phosphate 3-epimerase: BWP33_10405.
(5) From the product of step 3: D-Ribulose 5-phosphate <=> D-Ribose 5-phosphate. D-Ribose 5-phosphate <=> D-Ribulose 5-phosphate (R01056, EC 5.3.1.6). Catalysed by ribose 5-phosphate isomerase A: BWP33_00490.
(6) D-Ribose 5-phosphate + D-Xylulose 5-phosphate <=> Sedoheptulose 7-phosphate + D-Glyceraldehyde 3-phosphate. Sedoheptulose 7-phosphate + D-Glyceraldehyde 3-phosphate <=> D-Ribose 5-phosphate + D-Xylulose 5-phosphate (R01641, EC 2.2.1.1). Catalysed by transketolase: BWP33_08150.
(7) Sedoheptulose 7-phosphate + D-Glyceraldehyde 3-phosphate <=> D-Erythrose 4-phosphate + D-Fructose 6-phosphate (R08575, EC 2.2.1.2). Catalysed by transaldolase: BWP33_01335.
(8) D-Erythrose 4-phosphate + D-Xylulose 5-phosphate <=> D-Fructose 6-phosphate + D-Glyceraldehyde 3-phosphate. D-Fructose 6-phosphate + D-Glyceraldehyde 3-phosphate <=> D-Erythrose 4-phosphate + D-Xylulose 5-phosphate (R01067, EC 2.2.1.1). Catalysed by transketolase: BWP33_08150.
(9) D-Fructose 6-phosphate <=> alpha-D-Glucose 6-phosphate. alpha-D-Glucose 6-phosphate <=> D-Fructose 6-phosphate (R13199, EC 5.3.1.9). Catalysed by glucose-6-phosphate isomerase: BWP33_11890.
(10) alpha-D-Glucose 6-phosphate <=> beta-D-Glucose 6-phosphate (R02739, EC 5.3.1.9). Catalysed by glucose-6-phosphate isomerase: BWP33_11890.

Further reactions
  D-Fructose 1,6-bisphosphate <=> D-Glyceraldehyde 3-phosphate. D-Fructose 1,6-bisphosphate <=> Glycerone phosphate + D-Glyceraldehyde 3-phosphate (R01068, EC 4.1.2.13). Catalysed by fructose-bisphosphate aldolase, class II: BWP33_04875.
  6-Phospho-D-gluconate => 2-Dehydro-3-deoxy-6-phospho-D-gluconate. 6-Phospho-D-gluconate <=> 2-Dehydro-3-deoxy-6-phospho-D-gluconate + H2O (R02036, EC 4.2.1.12). Catalysed by phosphogluconate dehydratase: BWP33_11985.
  D-Ribose 5-phosphate <=> 5-Phospho-alpha-D-ribose 1-diphosphate. ATP + D-Ribose 5-phosphate <=> AMP + 5-Phospho-alpha-D-ribose 1-diphosphate (R01049, EC 2.7.6.1). Catalysed by ribose-phosphate pyrophosphokinase: BWP33_02440.
  D-Fructose 1,6-bisphosphate => D-Fructose 6-phosphate. D-Fructose 1,6-bisphosphate + H2O <=> D-Fructose 6-phosphate + Orthophosphate (R00762, EC 3.1.3.11). Catalysed by fructose-1,6-bisphosphatase I: BWP33_01830.
  alpha-D-Glucose 6-phosphate <=> beta-D-Fructose 6-phosphate (R02740, EC 5.3.1.9). Catalysed by glucose-6-phosphate isomerase: BWP33_11890.
  2-Amino-2-deoxy-D-gluconate => 2-Dehydro-3-deoxy-D-gluconate. 2-Amino-2-deoxy-D-gluconate <=> 2-Dehydro-3-deoxy-D-gluconate + Ammonia (R01544, EC 4.3.1.9). Catalysed by glucosaminate ammonia-lyase: BWP33_08650.

Modules complete in this genome
  Pentose phosphate pathway (Pentose phosphate cycle) (M00004)
  PRPP biosynthesis, ribose-5P => PRPP (M00005)
  Pentose phosphate pathway, oxidative phase, glucose-6P => ribulose-5P (M00006)
  Pentose phosphate pathway, non-oxidative phase, fructose-6P => ribose-5P (M00007)
